2-deoxy-D-ribose 1-phosphate degradation in Schistosoma mattheei

Class: Carbohydrate degradation. Proteins placed by automatic annotation (unreviewed entries).

Sub-pathway: D-glyceraldehyde 3-phosphate and acetaldehyde from 2-deoxy-alpha-D-ribose 1-phosphate
Step 2 of 2: deoxyribose-phosphate aldolase (EC 4.1.2.4). Genes: SMTD_LOCUS19858 (A0A183PZS2)
  2-deoxy-D-ribose 5-phosphate = D-glyceraldehyde 3-phosphate + acetaldehyde [RHEA:12821]
